Organism: Candidatus Comchoanobacter bicostacola Comchoano-1, genome GCF_024172705.1 (Gammaproteobacteria); 3 of 18 orthologous groups of one pathway present.

- VirB4, Type IV secretion system ATPase VirB4 (COG3451): MMH89_RS04095 (WP_258568177.1, 1013 aa)
- VirB10, Type IV secretion/DNA transfer system protein VirB10/TraF (COG2948): MMH89_RS04130 (WP_258568184.1, 925 aa)
- VirD4, Type IV secretion/DNA transfer system ATPase VirD4/TraG/TraD (COG3505): MMH89_RS04155 (WP_309477193.1, 754 aa)
Not found in this genome: VirB1 (COG6031), VirB2 (COG3838), VirB3 (COG3702), VirB5 (COG6032), VirB6 (COG3704), VirB7 (COG6033), VirB8 (COG3736), VirB9 (COG3504), VirB11 (COG0630), VirD2 (COG3843), VirJ (COG3946), TraF (COG4959), TrbD (COG5268), TrbF (COG3701), TrbL (COG3846)

Pathway or system: Type IV secretion system.
